Glycerol degradation via glycerol kinase pathway in Acromyrmex echinatior

Class: Polyol metabolism. Proteins placed by automatic annotation (unreviewed entries).

Sub-pathway: sn-glycerol 3-phosphate from glycerol
Step 1 of 1: glycerol kinase (EC 2.7.1.30). Genes: G5I_09688 (F4WUY6), G5I_11937 (F4X0Y6)
  glycerol + ATP = sn-glycerol 3-phosphate + ADP + H(+) [RHEA:21644]

Not placed at a step:
Other members. Genes: G5I_07879 (F4WPZ8)
